One subsystem of EMBL GEMs Desulfovibrio longus DSM 6739, a genome-scale metabolic model of Desulfovibrio longus DSM 6739: 3 reactions.
The model file names no subsystems; reactions are grouped by the subsystem or pathway that their identifiers have in BiGG, VMH, KEGG or MetaCyc, so a group may be only a fragment of its pathway.

1. Stearoyl CoA desaturase  n C180CoA   n C181CoA, EC 1.14.19.1
   H+ + NADPH + O2 + Stearoyl-CoA (n-C18:0CoA) -> 2 H2O + NADP+ + Octadecenoyl-CoA (n-C18:1CoA)  (cytosol)

2. PLIPA1E160, EC 3.1.1.32
   H2O + Phosphatidylethanolamine (dihexadecanoyl, n-C16:0) -> 2-Acyl-sn-glycero-3-phosphoethanolamine (n-C16:0) + H+ + Hexadecanoate (n-C16:0)  (cytosol)

3. PLIPA1E180, EC 3.1.1.32
   H2O + Phosphatidylethanolamine (dioctadecanoyl, n-C18:0) -> 2-Acyl-sn-glycero-3-phosphoethanolamine (n-C18:0) + H+ + Octadecanoate (n-C18:0)  (cytosol)

Subsystem: Fatty Acid Metabolism